Glycolysis in Chryseobacterium pennae

Class: Carbohydrate degradation. Proteins placed by automatic annotation (unreviewed entries).

Sub-pathway: D-glyceraldehyde 3-phosphate and glycerone phosphate from D-glucose
Step 2 of 4: glucose-6-phosphate isomerase (EC 5.3.1.9). Genes: pgi (DRF65_06120, A0A3D9CBI1)
  alpha-D-glucose 6-phosphate = beta-D-fructose 6-phosphate [RHEA:11816]
Step 3 of 4: 6-phosphofructokinase (EC 2.7.1.11). Genes: pfkA (DRF65_28080, A0A3D9C0H1)
  beta-D-fructose 6-phosphate + ATP = beta-D-fructose 1,6-bisphosphate + ADP + H(+) [RHEA:16109]
Step 4 of 4: fructose-bisphosphate aldolase (EC 4.1.2.13). Genes: DRF65_02300 (A0A3D9CFF6)
  beta-D-fructose 1,6-bisphosphate = D-glyceraldehyde 3-phosphate + dihydroxyacetone phosphate [RHEA:14729]

Sub-pathway: D-glyceraldehyde 3-phosphate from glycerone phosphate
Step 1 of 1: triose-phosphate isomerase (EC 5.3.1.1). Genes: tpiA (DRF65_19820, A0A3D9C5D4)
  D-glyceraldehyde 3-phosphate = dihydroxyacetone phosphate [RHEA:18585]

Sub-pathway: pyruvate from D-glyceraldehyde 3-phosphate
Step 2 of 5: phosphoglycerate kinase (EC 2.7.2.3). Genes: pgk (DRF65_23325, A0A3D9C347)
  (2R)-3-phosphoglycerate + ATP = (2R)-3-phospho-glyceroyl phosphate + ADP [RHEA:14801]
Step 3 of 5: phosphoglycerate mutase (2,3-diphosphoglycerate-dependent) (EC 5.4.2.11); phosphoglycerate mutase (2,3-diphosphoglycerate-independent) (EC 5.4.2.12). Genes: gpmA (DRF65_19950, A0A3D9C4B2), gpmI (DRF65_03840, A0A3D9CE02)
  (2R)-2-phosphoglycerate = (2R)-3-phosphoglycerate [RHEA:15901]
Step 4 of 5: phosphopyruvate hydratase (EC 4.2.1.11). Genes: eno (DRF65_24965, A0A3D9C1L7)
  (2R)-2-phosphoglycerate = phosphoenolpyruvate + H2O [RHEA:10164]
Step 5 of 5: pyruvate kinase (EC 2.7.1.40). Genes: pyk (DRF65_09085, A0A3D9CAH2)
  pyruvate + ATP = phosphoenolpyruvate + ADP + H(+) [RHEA:18157]
